Purine metabolism in unclassified Anaeroplasmataceae (metagenomic species pangenome msp_1890)
Subsystem of Gut microbiome atlas model msp_1890, a genome-scale metabolic model of unclassified Anaeroplasmataceae (metagenomic species pangenome msp_1890). It holds 43 reactions.
The model file names no subsystems; reactions are grouped by the subsystem or pathway that their identifiers have in BiGG, VMH, KEGG or MetaCyc, so a group may be only a fragment of its pathway.

1. ATP phosphohydrolase (protein-secreting), EC 3.6.1.3, 3.6.1.5, 3.6.1.8, 3.6.1.15, 3.6.3.1, 3.6.3.2, 3.6.3.3, 3.6.3.4, 3.6.3.5, 3.6.3.6, 3.6.3.7, 3.6.3.8, 3.6.3.9, 3.6.3.10, 3.6.3.11, 3.6.3.12, 3.6.3.14, 3.6.3.15, 3.6.3.16, 3.6.3.17, 3.6.3.18, 3.6.3.19, 3.6.3.20, 3.6.3.21, 3.6.3.22, 3.6.3.23, 3.6.3.24, 3.6.3.25, 3.6.3.26, 3.6.3.27, 3.6.3.28, 3.6.3.29, 3.6.3.30, 3.6.3.31, 3.6.3.32, 3.6.3.33, 3.6.3.34, 3.6.3.35, 3.6.3.36, 3.6.3.37, 3.6.3.38, 3.6.3.39, 3.6.3.40, 3.6.3.41, 3.6.3.42, 3.6.3.43, 3.6.3.44, 3.6.3.46, 3.6.3.47, 3.6.3.48, 3.6.3.49, 3.6.3.50, 3.6.3.51, 3.6.3.52, 3.6.3.53, 3.6.4.1, 3.6.4.2, 3.6.4.3, 3.6.4.4, 3.6.4.5, 3.6.4.6, 3.6.4.7, 3.6.4.8, 3.6.4.9, 3.6.4.10, 3.6.4.11, 3.6.1.-
   H2O + ATP -> ADP + Phosphate + H+  (cytosol)

2. Urea amidohydrolase, EC 3.5.1.5
   H2O + 2 H+ + Urea -> CO2 + 2 NH3  (cytosol)

3. P1,P4-Bis(5'-adenosyl) tetraphosphate nucleotidohydrolase, EC 3.6.1.17
   H2O + AppppA -> ATP + AMP  (cytosol)

4. Guanosine 5'-triphosphate pyrophosphohydrolase, EC 3.6.1.8, 3.6.1.19
   H2O + GTP -> PPi + GMP  (cytosol)

5. ATP:(d)GMP phosphotransferase, EC 2.7.4.8
   ATP + GMP <-> ADP + GDP  (cytosol)

6. Guanosine 5'-monophosphate phosphohydrolase, EC 3.1.3.5, 3.1.3.5
   H2O + GMP -> Phosphate + H+ + Guanosine  (cytosol)

7. guanosine:orthophosphate ribosyltransferase, EC 2.4.2.1, 2.4.2.15
   Phosphate + H+ + Guanosine <-> Guanine + Ribose 1-phosphate  (cytosol)

8. GMP:pyrophosphate phosphoribosyltransferase, EC 2.4.2.7, 2.4.2.8, 2.4.2.22
   PRPP + Guanine -> PPi + GMP  (cytosol)

9. Xanthosine-5'-phosphate:ammonia ligase (AMP-forming), EC 6.3.4.1, 6.3.5.2
   ATP + NH3 + XMP <-> PPi + AMP + H+ + GMP  (cytosol)

10. Guanine aminohydrolase, EC 3.5.4.3
   H2O + H+ + Guanine -> NH3 + XAN  (cytosol)

11. XMP:pyrophosphate phosphoribosyltransferase, EC 2.4.2.22, 2.4.2.8
   PRPP + XAN -> PPi + XMP  (cytosol)

12. IMP:NAD+ oxidoreductase, EC 1.1.1.205
   H2O + NAD + IMP <-> NADH + H+ + XMP  (cytosol)

13. Xanthosine-5'-phosphate:L-glutamine amido-ligase (AMP-forming), EC 6.3.5.2
   H2O + ATP + L-Glutamine + XMP -> PPi + AMP + L-Glutamate + H+ + GMP  (cytosol)

14. Xanthosine:orthophosphate ribosyltransferase, EC 2.4.2.1
   Phosphate + H+ + Xanthosine <-> XAN + Ribose 1-phosphate  (cytosol)

15. Adenosine:orthophosphate ribosyltransferase, EC 2.4.2.1
   Phosphate + H+ + Adenosine <-> Adenine + Ribose 1-phosphate  (cytosol)

16. AMP:pyrophosphate phosphoribosyltransferase, EC 2.4.2.7, 2.4.2.8
   PRPP + Adenine -> PPi + AMP  (cytosol)

17. Deoxyadenosine:orthophosphate ribosyltransferase, EC 2.4.2.1, 2.4.2.4
   Phosphate + H+ + Deoxyadenosine <-> Adenine + deoxyribose-1-phosphate  (cytosol)

18. Deoxyguanosine:orthophosphate ribosyltransferase, EC 2.4.2.1, 2.4.2.4
   Phosphate + H+ + Deoxyguanosine <-> Guanine + deoxyribose-1-phosphate  (cytosol)

19. Deoxyinosine:orthophosphate ribosyltransferase, EC 2.4.2.1, 2.4.2.4
   Phosphate + H+ + Deoxyinosine <-> HYXN + deoxyribose-1-phosphate  (cytosol)

20. IMP:pyrophosphate phosphoribosyltransferase, EC 2.4.2.8
   PRPP + HYXN -> PPi + IMP  (cytosol)

21. IMP:L-aspartate ligase (GDP-forming), EC 6.3.4.4
   GTP + L-Aspartate + IMP <-> Phosphate + GDP + 2 H+ + Adenylosuccinate  (cytosol)

22. N6-(1,2-Dicarboxyethyl)AMP AMP-lyase, EC 4.3.2.2
   Adenylosuccinate <-> AMP + Fumarate  (cytosol)

23. 1-(5'-Phosphoribosyl)-5-amino-4-(N-succinocarboxamide)-imidazole, EC 4.3.2.2
   SAICAR <-> Fumarate + AICAR  (cytosol)

24. inosine:orthophosphate ribosyltransferase, EC 2.4.2.1, 2.4.2.15
   Phosphate + H+ + Inosine <-> HYXN + Ribose 1-phosphate  (cytosol)

25. ATP:GTP 3'-pyrophosphotransferase, EC 2.7.6.5
   ATP + GTP -> AMP + Guanosine 5'-triphosphate,3'-diphosphate  (cytosol)

26. Guanosine 3'-diphosphate 5'-triphosphate 5'-phosphohydrolase, EC 3.6.1.11, 3.6.1.40
   H2O + Guanosine 5'-triphosphate,3'-diphosphate -> Phosphate + H+ + Guanosine 3',5'-bis(diphosphate)  (cytosol)

27. GTP:pyruvate O2-phosphotransferase, EC 2.7.1.40
   GDP + Phosphoenolpyruvate -> Pyruvate + GTP  (cytosol)

28. Inosine 5'-triphosphate pyrophosphohydrolase, EC 3.6.1.8, 3.6.1.19
   H2O + ITP -> PPi + IMP  (cytosol)

29. ADPribose ribophosphohydrolase, EC 3.6.1.13
   H2O + ADPribose -> AMP + ribose-5-phosphate  (cytosol)

30. 5-Phosphoribosylamine:pyrophosphate phosphoribosyltransferase, EC 2.4.2.14
   H2O + L-Glutamine + PRPP -> PPi + L-Glutamate + 5-Phosphoribosylamine  (cytosol)

31. 5-Phospho-D-ribosylamine:glycine ligase (ADP-forming), EC 6.3.4.13
   ATP + Glycine + 5-Phosphoribosylamine -> ADP + Phosphate + H+ + GAR  (cytosol)

32. P1,P4-Bis(5'-nucleosyl)-tetraphosphate nucleotidohydrolase, EC 3.6.1.17
   H2O + GppppG -> GTP + GMP  (cytosol)

33. dGTP triphosphohydrolase, EC 3.1.5.1
   H+ + Deoxyguanosine + Triphosphate -> H2O + dGTP  (cytosol)

34. 2'-Deoxyguanosine 5'-triphosphate pyrophosphohydrolase, EC 3.6.1.19
   H2O + dGTP -> PPi + dGMP  (cytosol)

35. ATP:(d)GMP phosphotransferase, EC 2.7.4.12, 2.7.4.8
   ATP + dGMP <-> ADP + dGDP  (cytosol)

36. dATP:pyruvate O2-phosphotransferase, EC 2.7.1.40
   Phosphoenolpyruvate + dGDP -> Pyruvate + dGTP  (cytosol)

37. P1,P4-Bis(5'-nucleosyl)-tetraphosphate nucleotidohydrolase, EC 3.6.1.17
   H2O + XppppX -> XMP + XTP  (cytosol)

38. XTP pyrophosphohydrolase, EC 3.6.1.19
   H2O + XTP -> PPi + XMP  (cytosol)

39. 2'-Deoxyinosine-5'-triphosphate pyrophosphohydrolase, EC 3.6.1.19
   H2O + dITP -> PPi + dIMP  (cytosol)

40. 1-(5'-Phosphoribosyl)-5-amino-4-imidazolecarboxamide:pyrophosphate, EC 2.4.2.7
   PRPP + 5-Amino-4-imidazolecarboxyamide -> PPi + AICAR  (cytosol)

41. 5'-Phosphoribosylformylglycinamide:L-glutamine amido-ligase, EC 6.3.5.3
   H2O + ATP + L-Glutamine + N-Formyl-GAR -> ADP + Phosphate + L-Glutamate + H+ + 5'-Phosphoribosylformylglycinamidine  (cytosol)

42. 2-(Formamido)-N1-(5-phosphoribosyl)acetamidine cyclo-ligase, EC 6.3.3.1
   ATP + 5'-Phosphoribosylformylglycinamidine <-> ADP + Phosphate + H+ + AIR  (cytosol)

43. Ribonucleotide reductase: GDP, EC 1.17.4.1
   GDP + trdrd -> H2O + dGDP + trdox  (cytosol)